Organism: Chlamydomonas reinhardtii
Source: MapMan bin assignment (MapMan 3, JGI v5.5)

Subgroup 1 (1):
CHLRE_06g302750v5

MapMan bin: development > unspecified;signalling > receptor kinases > misc;protein > postranslational modification
Parent bin: development > unspecified;signalling > receptor kinases > misc;protein
Child terms with annotated genes: development > unspecified;signalling > receptor kinases > misc;protein > postranslational modification > kinase;protein (1)
